Neuroactive ligand-receptor interaction - Sphaerodactylus townsendi (Townsend's least gecko)
KEGG pathway stow04080
Organism: Sphaerodactylus townsendi (Townsend's least gecko) (Eukaryotes > Animals > Reptiles > Squamata)
Derived from the reference map by orthology, which does not show that the pathway is active here.
Class: Environmental Information Processing > Signaling molecules and interaction

## Interactions and regulation (reference wiring, genes placed by orthology)
* Key: -> activation, -| inhibition, => induced expression, =| repressed expression, --- binding, -+- dissociation, ..> indirect effect, -/- lost interaction, ... state change.
* Acetylcholine -> CHRM1 group (CHRM1, CHRM2, CHRM3, CHRM4, CHRM5)
* L-Adrenaline/L-Noradrenaline -> ADRA1A group (ADRA1A, ADRA1D, ADRA2A, ADRA2B, ADRA2C, ADRB1, ADRB2, ADRB3, 125427671 [ADRA2A])
* Dopamine -> DRD1 group (DRD1, DRD2, DRD3, DRD4, DRD5, 125437410 [DRD5], 125442089 [DRD5])
* GHRL -> GHSR/125442941 [GHSR]
* KISS1 -> KISS1R/125429615 [KISS1R]
* POMC -> MC2R group (MC2R, MC3R, MC4R, MC5R)
* F2 group (F2, PLG, 125434838 [PRSS1_2_3], 125435436 [PRSS1_2_3], 125435595 [PRSS1_2_3], 125437034 [PRSS1_2_3], 125445632 [PRSS1_2_3], 125433136 [CTSG], 125433137 [CTSG], 125433220 [CTSG], 125433615 [CTSG], 125436659 [GZMA], 125436964 [GZMA]) -> F2RL1 group (F2RL1, F2RL2, 125436971 [F2R], 125437278 [F2R])
* 125445461 [UTS2] -> 125427847 [UTS2R] group (125427847 [UTS2R], 125429360 [UTS2R], 125431121 [UTS2R], 125435342 [UTS2R], 125443992 [UTS2R])
* 125440117 [AVP] -> AVPR1A group (AVPR1A, AVPR1B, AVPR2, 125434418 [AVPR2])
* Anandamide/2-Arachidonoylglycerol -> CNR1/CNR2
* 2-Acetyl-1-alkyl-sn-glycero-3-phosphocholine -> PTAFR
* CALCB/ADM/IAPP -> CALCR/CALCRL
* CRH/UCN -> CRHR1/125441220 [CRHR2]
* Calcitonin -> CALCR/CALCRL
* LYPD6/LYPD6B -> CHRNA2 group (CHRNA2, CHRNA3, CHRNA5, CHRNA6, CHRNA9, CHRNB1, CHRNB3, CHRNB4, 125436502 [CHRNB2], 125437894 [CHRND], 125438537 [CHRND], 125444452 [CHRNE], 125445016 [CHRNE], 125437443 [CHRNG])
* N-Acetylaspartylglutamate -> GRIN1 group (GRIN1, GRIN2A, GRIN2B, GRIN2C, GRIN3A, GRIN3B)
* 4-Aminobutanoate -> GABRA1 group (GABRA1, GABRA6, GABRA5, GABRA2, GABRB2, GABRB3, GABRB1, GABRD, GABRG2, GABRG3, GABRG1, GABRR3, GABRR1, 125439678 [GABRA], 125442867 [GABRA], 125443037 [GABRE], 125438299 [GABRP], 125431580 [GABRR], 125443089 [GABRQ])
* Acetylcholine -> CHRNA2 group
* Serotonin -> HTR1F group (HTR1F, HTR1B, HTR1D, HTR1A, HTR1E, HTR2B, HTR2A, HTR2C, HTR4, HTR5A, HTR6, HTR7, 125440186 [HTR7])
* Histamine -> HRH1 group (HRH1, HRH2, HRH3, 125443635 [HRH3])
* Tyramine/Tryptamine/Octopamine -> TAAR2 group (TAAR2, TAAR5, TAAR1, 125437650 [TAAR])
* MLN -> MLNR
* NMU/NMS -> NMUR1/NMUR2
* NPFF/NPVF -> NPFFR1 group (NPFFR1, NPFFR2, 125441510 [NPFFR1], 125441943 [NPFFR1])
* PRLH -> 125426354 [PRLHR] group (125426354 [PRLHR], 125435843 [PRLHR], 125437987 [PRLHR], 125437988 [PRLHR], 125442240 [PRLHR])
* PMCH -> MCHR1/125442025 [MCHR1]
* GNRH1 -> 125424623 [GNRHR]/125438588 [GNRHR]
* TRH -> TRHR/125433508 [TRHR]/125443297 [TRHR]
* 125444004 [GIP] -> GIPR
* GCG -> GCGR/125431912 [GCGR]
* GCG -> GLP1R/GLP2R
* ATP/UTP/ADP -> P2RX2 group (P2RX2, P2RX3, P2RX4, P2RX7, P2RX6)
* L-Glutamate -> GRIA1 group (GRIA1, GRIA2, GRIA3, GRIA4, GRIK1, GRIK2, GRIK3, GRIK4, GRIK5, GRID1, GRID2, GRIN1, GRIN2A, GRIN2B, GRIN2C, GRIN3A, GRIN3B)
* L-Aspartate -> GRIA1 group
* L-Cysteate -> GRIA1 group
* L-Homocysteic acid -> GRIA1 group
* APELA -> APLNR/125442376 [APLNR]
* AGT -> AGTR1/AGTR2
* NPY/125444945 [PYY] -> NPY1R group (NPY1R, NPY2R, NPY5R, GPR83, 125427649 [NPY2R], 125437842 [NPY4R], 125441739 [NPY4R], 125429157 [NPY6R], 125425374 [GPR83], 125438431 [GPR83])
* NPB -> NPBWR1/NPBWR2
* NPS -> NPSR1
* FSHB/CGA -> FSHR
* TSHB/CGA -> TSHR
* GPHA2 -> TSHR
* Melatonin -> GPR50 group (GPR50, MTNR1B, 125429153 [MTNR1A], 125440090 [MTNR1A])
* 1-Acyl-sn-glycerol 3-phosphate -> LPAR4 group (LPAR4, LPAR1, LPAR2, LPAR3, 125432458 [LPAR4])
* PTH -> PTH1R/PTH2R
* ADCYAP1 -> 125440649 [ADCYAP1R1]
* Glycine -> GLRA1 group (GLRA1, GLRA2, GLRA3, GLRB)
* beta-Alanine -> GLRA1 group
* Taurine -> GLRA1 group
* N-Arachidonyldopamine -> TRPV1
* GRP/125424708 [NMB] -> NMBR/GRPR/BRS3
* KNG1 -> BDKRB2
* Bombesin -> NMBR/GRPR/BRS3
* POMC/PENK/PDYN -> OPRD1/OPRK1/OPRM1
* Morphine -> OPRD1/OPRK1/OPRM1
* Endomorphin-1/Endomorphin-2 -> OPRD1/OPRK1/OPRM1
* Prostaglandin D2 -> PTGDR
* Prostaglandin E2 -> PTGER1/PTGER3/PTGER4
* Sphingosine 1-phosphate/Sphinganine 1-phosphate -> S1PR1 group (S1PR1, S1PR3, S1PR2, S1PR4, S1PR5)
* Leukotriene B4 -> LTB4R group (LTB4R, 125443755 [LTB4R1], 125443775 [LTB4R1], 125445199 [LTB4R2])
* VIP -> VIPR2/125440736 [VIPR1]/125441060 [VIPR1]
* N-Oleoyldopamine -> TRPV1
* Anandamide -> TRPV1
* Porphyrin -> TSPO2/TSPO
* Palmitoylethanolamide -> TRPV1
* CCK -> CCKBR
* 125439652 [OXT] -> OXTR
* SST/CORT/125445793 [CORT] -> SSTR1 group (SSTR1, SSTR2, SSTR3, SSTR5)
* HCRT -> HCRTR2
* Prostaglandin F2alpha -> PTGFR
* Prostaglandin I2 -> PTGIR
* Thromboxane A2 -> TBXA2R
* AGT -> 125428126 [MAS1]/125439559 [MAS1]
* RLN3/125436878 [RLN3] -> RXFP1/RXFP3/RXFP4
* L-Glutamate/L-Aspartate/L-Cysteate -> GRM2 group (GRM2, GRM3, GRM4, GRM5, GRM7, GRM8, 125437609 [GRM1], 125429788 [GRM6])
* 125444957 [GH] -> GHR
* Cortisol -> NR3C1
* Triiodothyronine/Thyroxine -> THRA/THRB
* EDN1/EDN2/EDN3 -> EDNRA/EDNRB/125442778 [EDNRB]
* GAL/125443968 [GAL] -> GALR1 group (GALR1, GALR2, GALR3, 125443749 [GALR1], 125431644 [GALR2])
* SPX -> GALR1 group
* TAC1 -> 125442190 [TACR1]
* TAC1 -> TACR2
* TAC3 -> TACR3
* Adenosine -> ADORA2A group (ADORA2A, ADORA2B, ADORA3, 125433876 [ADORA1], 125433380 [ADORA3])
* ATP/UTP/ADP -> P2RY2 group (P2RY2, P2RY1, P2RY6, LPAR6, LPAR4, P2RY14, P2RY11, P2RY13, 125441534 [P2RY2], 125433630 [P2RY1], 125435158 [P2RY1], 125445549 [LPAR6], 125442849 [P2RY10], 125442860 [P2RY10], 125432458 [LPAR4], 125438473 [CXCR8], 125438616 [CXCR8], 125430489 [P2RY8], 125431725 [P2RY8])
* Leukotriene C4/Leukotriene D4/Leukotriene E4 -> CYSLTR1
* 4-Aminobutanoate -> GABBR1/GABBR2/GPR156
* LEP -> LEPR
* PRL -> PRLR
* Progesterone -> PGRMC2/PGRMC1
* Progesterone -> PAQR9/125444441 [PAQR9]
* Progesterone -> PGRMC2/PGRMC1

## Genes
* 125434838: anionic trypsin-like [K01312; EC 3.4.21.4]
* 125435436: kallikrein-8-like [K01312; EC 3.4.21.4]
* 125435595: trypsin-like [K01312; EC 3.4.21.4]
* 125437034: cationic trypsin-3-like [K01312; EC 3.4.21.4]
* 125445632: trypsin-like [K01312; EC 3.4.21.4]
* F2 (125427507): prothrombin [K01313; EC 3.4.21.5]
* PLG (125438732): plasminogen isoform X1 [K01315; EC 3.4.21.7]
* 125433136: mast cell protease 2-like [K01319; EC 3.4.21.20]
* 125433137: mast cell protease 2-like [K01319; EC 3.4.21.20]
* 125433220: mast cell protease 1A-like [K01319; EC 3.4.21.20]
* 125433615: mast cell protease 4-like [K01319; EC 3.4.21.20]
* 125436659: granzyme A-like [K01352; EC 3.4.21.78]
* 125436964: granzyme A-like [K01352; EC 3.4.21.78]
* KNG1 (125438505): kininogen-1 [K03898]
* 125436971: proteinase-activated receptor 1-like [K03914]
* 125437278: proteinase-activated receptor 1-like [K03914]
* BDKRB2 (125425806): B2 bradykinin receptor [K03916]
* C3 (125427953): LOW QUALITY PROTEIN: complement C3 [K03990]
* C5 (125441532): LOW QUALITY PROTEIN: complement C5 [K03994]
* CHRM1 (125425966): muscarinic acetylcholine receptor M1 [K04129]
* CHRM2 (125434974): muscarinic acetylcholine receptor M2 isoform X1 [K04130]
* CHRM3 (125426818): muscarinic acetylcholine receptor M3 [K04131]
* CHRM4 (125427438): muscarinic acetylcholine receptor M4 [K04132]
* CHRM5 (125426119): muscarinic acetylcholine receptor M5 [K04133]
* ADRA1A (125441912): alpha-1A adrenergic receptor [K04135]
* ADRA1D (125440161): alpha-1D adrenergic receptor isoform X1 [K04137]
* 125427671: alpha-2Da adrenergic receptor-like [K04138]
* ADRA2A (125438583): alpha-2A adrenergic receptor [K04138]
* ADRA2B (125441999): alpha-2B adrenergic receptor [K04139]
* ADRA2C (125440251): alpha-2C adrenergic receptor [K04140]
* ADRB1 (125438569): beta-1 adrenergic receptor [K04141]
* ADRB2 (125430059): beta-2 adrenergic receptor [K04142]
* ADRB3 (125442112): beta-3 adrenergic receptor isoform X1 [K04143]
* DRD1 (125429348): D(1A) dopamine receptor [K04144]
* DRD2 (125442242): D(2) dopamine receptor isoform X1 [K04145]
* DRD3 (125430434): D(3) dopamine receptor [K04146]
* DRD4 (125427230): D(4) dopamine receptor [K04147]
* HRH1 (125428161): histamine H1 receptor [K04149]
* HRH2 (125429542): histamine H2 receptor [K04150]
* HRH3 (125433408): histamine H3 receptor [K04151]
* 125443635: histamine H3 receptor-like [K04151]
* HTR1F (125430956): 5-hydroxytryptamine receptor 1F [K04153]
* HTR1B (125432166): 5-hydroxytryptamine receptor 1B [K04153]
* HTR1D (125435836): 5-hydroxytryptamine receptor 1D [K04153]
* HTR1A (125436653): 5-hydroxytryptamine receptor 1A [K04153]
* HTR1E (125439337): 5-hydroxytryptamine receptor 1E [K04153]
* HTR2B (125434886): 5-hydroxytryptamine receptor 2B [K04157]
* HTR2A (125436057): LOW QUALITY PROTEIN: 5-hydroxytryptamine receptor 2A [K04157]
* HTR2C (125442988): 5-hydroxytryptamine receptor 2C [K04157]
* HTR4 (125430304): 5-hydroxytryptamine receptor 4 [K04160]
* HTR5A (125441374): LOW QUALITY PROTEIN: 5-hydroxytryptamine receptor 5A [K04161]
* HTR6 (125445851): 5-hydroxytryptamine receptor 6 [K04162]
* HTR7 (125438647): 5-hydroxytryptamine receptor 7 isoform X1 [K04163]
* 125440186: LOW QUALITY PROTEIN: 5-hydroxytryptamine receptor 7-like [K04163]
* AGTR1 (125437414): type-1 angiotensin II receptor [K04166]
* AGTR2 (125443124): type-2 angiotensin II receptor [K04167]
* NMBR (125437638): neuromedin-B receptor [K04168]
* GRPR (125430554): gastrin-releasing peptide receptor [K04169]
* BRS3 (125442563): bombesin receptor subtype-3 [K04170]
* APLNR (125425726): apelin receptor [K04174]
* 125442376: apelin receptor-like [K04174]
* CCKBR (125432199): gastrin/cholecystokinin type B receptor [K04195]
* EDNRA (125440375): endothelin-1 receptor [K04197]
* EDNRB (125431480): endothelin receptor type B [K04198]
* 125442778: endothelin receptor type B-like [K04198]
* MC2R (125439425): adrenocorticotropic hormone receptor [K04200]
* MC3R (125433479): melanocortin receptor 3 [K04201]
* MC4R (125439119): melanocortin receptor 4 [K04202]
* MC5R (125439322): melanocortin receptor 5 [K04203]
* NPY1R (125439957): neuropeptide Y receptor type 1 isoform X1 [K04204]
* 125427649: neuropeptide Y receptor type 2-like [K04205]
* NPY2R (125440334): neuropeptide Y receptor type 2 isoform X1 [K04205]
* 125437842: neuropeptide Y receptor type 4-2-like [K04206]
* 125441739: neuropeptide Y receptor type 4-2-like [K04206]
* NPY5R (125439688): neuropeptide Y receptor type 5 [K04207]
* 125429157: neuropeptide Y receptor type 6-like [K04208]
* 125425374: probable G-protein coupled receptor 83 isoform X1 [K04210]
* GPR83 (125430547): LOW QUALITY PROTEIN: G-protein coupled receptor 83 [K04210]
* 125438431: LOW QUALITY PROTEIN: probable G-protein coupled receptor 83 [K04210]
* OPRD1 (125435658): delta-type opioid receptor [K04213]
* OPRK1 (125439367): kappa-type opioid receptor [K04214]
* OPRM1 (125428433): mu-type opioid receptor [K04215]
* SSTR1 (125426888): somatostatin receptor type 1 [K04217]
* SSTR2 (125429355): somatostatin receptor type 2 [K04218]
* SSTR3 (125435850): somatostatin receptor type 3 [K04219]
* SSTR5 (125431730): somatostatin receptor type 5 [K04221]
* 125442190: substance-P receptor-like [K04222]
* TACR2 (125438429): substance-K receptor [K04223]
* TACR3 (125439568): neuromedin-K receptor [K04224]
* AVPR1A (125434120): vasopressin V1a receptor [K04226]
* AVPR1B (125433562): vasopressin V1b receptor [K04227]
* AVPR2 (125428089): vasopressin V2 receptor [K04228]
* 125434418: mesotocin receptor-like isoform X1 [K04228]
* OXTR (125430213): LOW QUALITY PROTEIN: oxytocin receptor [K04229]
* GALR1 (125439213): galanin receptor type 1 [K04230]
* 125443749: galanin receptor type 1-like [K04230]
* GALR2 (125429761): galanin receptor type 2 [K04231]
* 125431644: galanin receptor 2b-like [K04231]
* GALR3 (125435605): galanin receptor type 3 [K04232]
* F2RL1 (125437298): proteinase-activated receptor 2 [K04234]
* F2RL2 (125436744): proteinase-activated receptor 3 [K04235]
* HCRTR2 (125442589): orexin receptor type 2 [K04239]
* NPFFR1 (125438030): neuropeptide FF receptor 1 [K04240]
* 125441510: neuropeptide FF receptor 1-like [K04240]
* 125441943: neuropeptide FF receptor 1-like [K04240]
* 125427847: urotensin-2 receptor-like [K04241]
* 125429360: urotensin-2 receptor-like [K04241]
* 125431121: urotensin-2 receptor-like [K04241]
* 125435342: urotensin-2 receptor-like [K04241]
* 125443992: urotensin-2 receptor-like [K04241]
* FSHR (125438729): follicle-stimulating hormone receptor [K04247]
* TSHR (125427529): thyrotropin receptor isoform X1 [K04249]
* PTGER1 (125429045): prostaglandin E2 receptor EP1 subtype [K04258]
* PTGER3 (125433878): prostaglandin E2 receptor EP3 subtype [K04260]
* PTGER4 (125436919): prostaglandin E2 receptor EP4 subtype [K04261]
* PTGFR (125432838): LOW QUALITY PROTEIN: prostaglandin F2-alpha receptor [K04262]
* PTGIR (125425477): prostacyclin receptor [K04263]
* TBXA2R (125433248): thromboxane A2 receptor [K04264]
* 125433876: adenosine receptor A1-like [K04265]
* ADORA2A (125443125): adenosine receptor A2a [K04266]
* ADORA2B (125445569): adenosine receptor A2b [K04267]
* 125433380: adenosine receptor A3-like [K04268]
* ADORA3 (125433381): adenosine receptor A3 [K04268]
* P2RY2 (125431833): P2Y purinoceptor 2 [K04269]
* 125441534: P2Y purinoceptor 2-like [K04269]
* 125433630: P2Y purinoceptor 1-like [K04270]
* 125435158: P2Y purinoceptor 1-like [K04270]
* P2RY1 (125437594): P2Y purinoceptor 1 [K04270]
* P2RY6 (125431210): P2Y purinoceptor 6 [K04272]
* LPAR6 (125435995): lysophosphatidic acid receptor 6 [K04273]
* 125445549: lysophosphatidic acid receptor 6-like [K04273]
* 125442849: LOW QUALITY PROTEIN: putative P2Y purinoceptor 10 [K04274]
* 125442860: putative P2Y purinoceptor 10 [K04274]
* 125432458: lysophosphatidic acid receptor 6-like [K04275]
* LPAR4 (125443149): lysophosphatidic acid receptor 4 [K04275]
* 125438473: G-protein coupled receptor 35-like [K04276]
* 125438616: G-protein coupled receptor 35-like [K04276]
* CNR1 (125431665): cannabinoid receptor 1 [K04277]
* CNR2 (125434876): cannabinoid receptor 2 [K04278]
* PTAFR (125435584): platelet-activating factor receptor [K04279]
* 125424623: gonadotropin-releasing hormone II receptor-like [K04280]
* 125438588: gonadotropin-releasing hormone II receptor-like [K04280]
* 125433508: thyrotropin-releasing hormone receptor-like [K04282]
* TRHR (125439204): thyrotropin-releasing hormone receptor [K04282]
* 125443297: thyrotropin-releasing hormone receptor-like [K04282]
* GHSR (125438161): growth hormone secretagogue receptor type 1 [K04284]
* 125442941: growth hormone secretagogue receptor type 1-like [K04284]
* 125429153: melatonin receptor type 1A-like [K04285]
* 125440090: melatonin receptor type 1A [K04285]
* GPR50 (125442819): melatonin-related receptor isoform X1 [K04285]
* MTNR1B (125431261): LOW QUALITY PROTEIN: melatonin receptor type 1B [K04286]
* S1PR1 (125433019): sphingosine 1-phosphate receptor 1 [K04288]
* LPAR1 (125436455): lysophosphatidic acid receptor 1 [K04289]
* S1PR3 (125436827): sphingosine 1-phosphate receptor 3 [K04290]
* LPAR2 (125430038): lysophosphatidic acid receptor 2 [K04291]
* S1PR2 (125427896): LOW QUALITY PROTEIN: sphingosine 1-phosphate receptor 2 [K04292]
* S1PR4 (125433258): sphingosine 1-phosphate receptor 4 [K04293]
* LPAR3 (125433904): lysophosphatidic acid receptor 3 [K04294]
* S1PR5 (125436081): sphingosine 1-phosphate receptor 5 [K04295]
* 125443755: leukotriene B4 receptor 1-like [K04296]
* 125443775: leukotriene B4 receptor 1-like [K04296]
* LTB4R (125445031): leukotriene B4 receptor 1 [K04296]
* 125445199: leukotriene B4 receptor 2-like [K04297]
* P2RY14 (125438631): P2Y purinoceptor 14 [K04299]
* 125428126: proto-oncogene Mas-like [K04303]
* 125439559: proto-oncogene Mas-like [K04303]
* RXFP1 (125440328): relaxin receptor 1 isoform X1 [K04306]
* 125426354: prolactin-releasing peptide receptor-like [K04314]
* 125435843: prolactin-releasing peptide receptor-like [K04314]
* 125437987: prolactin-releasing peptide receptor-like [K04314]
* 125437988: prolactin-releasing peptide receptor-like [K04314]
* 125442240: prolactin-releasing peptide receptor-like [K04314]
* MCHR1 (125429555): melanin-concentrating hormone receptor 1 [K04320]
* 125442025: melanin-concentrating hormone receptor 1-like [K04320]
* CYSLTR1 (125442942): cysteinyl leukotriene receptor 1 [K04322]
* PTGDR (125426421): prostaglandin D2 receptor [K04332]
* CALCR (125441073): calcitonin receptor [K04576]
* CALCRL (125427217): calcitonin gene-related peptide type 1 receptor [K04577]
* CRHR1 (125445128): corticotropin-releasing factor receptor 1 isoform X1 [K04578]
* 125441220: corticotropin-releasing factor receptor 2 isoform X1 [K04579]
* GIPR (125435546): gastric inhibitory polypeptide receptor [K04580]
* GLP1R (125437439): glucagon-like peptide 1 receptor [K04581]
* GLP2R (125429423): glucagon-like peptide 2 receptor isoform X1 [K04582]
* GCGR (125430277): glucagon receptor [K04583]
* 125431912: glucagon receptor-like [K04583]
* PTH1R (125444918): parathyroid hormone/parathyroid hormone-related peptide receptor [K04585]
* PTH2R (125426838): parathyroid hormone 2 receptor [K04586]
* 125440649: growth hormone-releasing hormone receptor-like [K04587]
* SCTR (125426918): secretin receptor [K04588]
* 125440736: vasoactive intestinal polypeptide receptor 1-like [K04589]
* 125441060: vasoactive intestinal polypeptide receptor-like [K04589]
* VIPR2 (125441307): vasoactive intestinal polypeptide receptor 2 isoform X1 [K04590]
* 125437609: metabotropic glutamate receptor 1-like [K04603]
* GRM5 (125431556): LOW QUALITY PROTEIN: metabotropic glutamate receptor 5 [K04604]
* GRM2 (125429583): metabotropic glutamate receptor 2 isoform X1 [K04605]
* GRM3 (125434960): metabotropic glutamate receptor 3 isoform X1 [K04606]
* GRM4 (125433481): metabotropic glutamate receptor 4 isoform X1 [K04607]
* 125429788: metabotropic glutamate receptor 6-like isoform X1 [K04608]
* GRM7 (125428215): metabotropic glutamate receptor 7 isoform X1 [K04609]
* GRM8 (125434473): metabotropic glutamate receptor 8 isoform X1 [K04610]
* GABBR1 (125427726): LOW QUALITY PROTEIN: gamma-aminobutyric acid type B receptor subunit 1 [K04615]
* GABBR2 (125443837): gamma-aminobutyric acid type B receptor subunit 2 [K04615]
* GPR156 (125437079): probable G-protein coupled receptor 156 [K04617]
* CHRNA2 (125444284): nicotinic acetylcholine receptor alpha-2 [K04804]
* CHRNA3 (125424448): nicotinic acetylcholine receptor alpha-3 [K04805]
* CHRNA5 (125424450): nicotinic acetylcholine receptor alpha-5 [K04807]
* CHRNA6 (125436289): nicotinic acetylcholine receptor alpha-6 [K04808]
* CHRNA9 (125440148): nicotinic acetylcholine receptor alpha-9 [K04810]
* CHRNB1 (125444832): nicotinic acetylcholine receptor beta-1 [K04812]
* 125436502: nicotinic acetylcholine receptor beta-2 [K04813]
* CHRNB3 (125436291): nicotinic acetylcholine receptor beta-3 [K04814]
* CHRNB4 (125424449): nicotinic acetylcholine receptor beta-4 [K04815]
* 125437894: acetylcholine receptor subunit delta-like [K04816]
* 125438537: acetylcholine receptor subunit delta-like [K04816]
* 125444452: LOW QUALITY PROTEIN: acetylcholine receptor subunit epsilon-like [K04817]
* 125445016: acetylcholine receptor subunit gamma-like isoform X1 [K04817]
* 125437443: nicotinic acetylcholine receptor gamma [K04818]
* 125437650: trace amine-associated receptor 4-like [K05051]
* TAAR2 (125439191): trace amine-associated receptor 2 [K05051]
* TAAR5 (125439521): trace amine-associated receptor 5 [K05051]
* TAAR1 (125439755): trace amine-associated receptor 1 [K05051]
* NMUR1 (125434558): neuromedin-U receptor 1 [K05052]
* NMUR2 (125429732): neuromedin-U receptor 2 [K05053]
* LEPR (125433719): leptin receptor [K05062]
* GHR (125436879): growth hormone receptor [K05080]
* PRLR (125436621): prolactin receptor [K05081]
* GABRA1 (125428450): gamma-aminobutyric acid receptor subunit alpha [K05175]
* GABRA6 (125429354): gamma-aminobutyric acid receptor subunit alpha [K05175]
* GABRA5 (125431493): gamma-aminobutyric acid receptor subunit alpha [K05175]
* 125439678: gamma-aminobutyric acid receptor subunit alpha [K05175]
* GABRA2 (125440059): gamma-aminobutyric acid receptor subunit alpha [K05175]
* 125442867: gamma-aminobutyric acid receptor subunit alpha [K05175]
* GABRB2 (125430116): gamma-aminobutyric acid receptor subunit beta [K05181]
* GABRB3 (125431492): gamma-aminobutyric acid receptor subunit beta [K05181]
* GABRB1 (125439679): gamma-aminobutyric acid receptor subunit beta [K05181]
* GABRD (125445909): gamma-aminobutyric acid receptor subunit delta [K05184]
* 125443037: gamma-aminobutyric acid receptor subunit epsilon [K05185]
* GABRG2 (125428425): gamma-aminobutyric acid receptor subunit gamma [K05186]
* GABRG3 (125431060): gamma-aminobutyric acid receptor subunit gamma [K05186]
* GABRG1 (125440071): gamma-aminobutyric acid receptor subunit gamma [K05186]
* 125438299: gamma-aminobutyric acid receptor subunit pi-like [K05189]
* GABRR3 (125431474): gamma-aminobutyric acid receptor subunit rho [K05190]
* 125431580: gamma-aminobutyric acid receptor subunit rho [K05190]
* GABRR1 (125431588): gamma-aminobutyric acid receptor subunit rho [K05190]
* 125443089: gamma-aminobutyric acid receptor subunit theta [K05192]
* GLRA1 (125430047): glycine receptor alpha-1 [K05193]
* GLRA2 (125431136): glycine receptor alpha-2 [K05194]
* GLRA3 (125439790): glycine receptor alpha-3 [K05195]
* GLRB (125439972): glycine receptor beta [K05196]
* GRIA1 (125429100): glutamate receptor 1 [K05197]
* GRIA2 (125439960): glutamate receptor 2 [K05198]
* GRIA3 (125442595): glutamate receptor 3 [K05199]
* GRIA4 (125431057): glutamate receptor 4 [K05200]
* GRIK1 (125431966): glutamate receptor, ionotropic kainate 1 [K05201]
* GRIK2 (125431161): glutamate receptor, ionotropic kainate 2 [K05202]
* GRIK3 (125434759): glutamate receptor, ionotropic kainate 3 [K05203]
* GRIK4 (125441865): glutamate receptor, ionotropic kainate 4 [K05204]
* GRIK5 (125435042): glutamate receptor, ionotropic kainate 5 [K05205]
* GRID1 (125438418): glutamate receptor delta-1 subunit [K05206]
* GRID2 (125439721): glutamate receptor delta-2 subunit [K05207]
* GRIN1 (125441643): glutamate receptor ionotropic, NMDA 1 [K05208]
* GRIN2A (125430986): glutamate receptor ionotropic, NMDA 2A [K05209]
* GRIN2B (125434456): glutamate receptor ionotropic, NMDA 2B [K05210]
* GRIN2C (125429373): glutamate receptor ionotropic, NMDA 2C [K05211]
* GRIN3A (125437109): glutamate receptor ionotropic, NMDA 3A [K05213]
* GRIN3B (125432668): glutamate receptor ionotropic, NMDA 3B [K05214]
* P2RX2 (125442832): P2X purinoceptor 2 [K05216]
* P2RX3 (125426998): P2X purinoceptor 3 [K05217]
* P2RX4 (125443076): P2X purinoceptor 4 [K05218]
* P2RX7 (125443134): P2X purinoceptor 7 [K05220]
* P2RX6 (125443100): P2X purinoceptor 6 [K05221]
* TRPV1 (125445845): transient receptor potential cation channel subfamily V member 1 [K05222]
* 125424708: neuromedin B [K05223]
* GRP (125436724): gastrin-releasing peptide [K05224]
* CCK (125440500): cholecystokinin [K05226]
* EDN3 (125432301): endothelin-3 [K05227]
* POMC (125445064): proopiomelanocortin [K05228]
* PMCH (125435213): pro-melanin-concentrating hormone [K05229]
* NPY (125440619): neuropeptide Y [K05232]
* 125444945: peptide YY [K05233]
* NTS (125435922): neurotensin [K05235]
* SST (125438003): somatostatin [K05237]
* 125445793: cortistatin [K05238]
* CORT (125445978): cortistatin [K05238]
* TAC1 (125440835): tachykinin 1 [K05239]
* TAC3 (125427912): tachykinin 3 [K05240]
* 125440117: vasotocin-neurophysin VT-like [K05242]
* 125439652: mesotocin-neurophysin MT-like [K05243]
* GAL (125427131): galanin [K05244]
* 125443968: galanin [K05244]
* HCRT (125444988): hypocretin (orexin) neuropeptide [K05246]
* NPFF (125429913): neuropeptide FF-amide peptide [K05247]
* 125445461: urotensin 2 [K05248]
* NMU (125440089): neuromedin U [K05249]
* FSHB (125426977): follitropin subunit beta [K05250]
* TSHB (125433603): thyrotropin subunit beta [K05251]
* GNRH1 (125442300): gonadotropin-releasing hormone [K05252]
* TRH (125430060): thyrotropin-releasing hormone [K05253]
* GHRL (125429414): ghrelin [K05254]
* CRH (125439189): corticotropin-releasing hormone [K05256]
* 125444004: gastric inhibitory polypeptide [K05258]
* GCG (125427360): glucagon [K05259]
* PTH (125427223): parathyroid hormone [K05261]
* ADCYAP1 (125439008): pituitary adenylate cyclase-activating polypeptide [K05262]
* VIP (125428470): vasoactive intestinal peptide [K05264]
* MLN (125433733): motilin [K05265]
* MLNR (125438122): motilin receptor [K05266]
* NPB (125429567): preproneuropeptide B [K05267]
* NPBWR1 (125439158): neuropeptides B/W receptor type 1 isoform X1 [K05268]
* PRLH (125434798): prolactin-releasing peptide [K05269]
* LEP (125434461): leptin [K05424]
* 125444957: growth hormone [K05438]
* PRL (125439530): prolactin [K05439]
* THRA (125445011): thyroid hormone receptor alpha [K05547]
* TSPO2 (125433738): translocator protein 2 [K05770, K28974]
* TSPO (125435667): translocator protein [K05770]
* NR3C1 (125429874): glucocorticoid receptor [K05771]
* 125437410: D(1) dopamine receptor-like [K05840]
* DRD5 (125440035): D(1B) dopamine receptor [K05840]
* 125442089: D(1) dopamine receptor-like [K05840]
* IAPP (125435298): islet amyloid polypeptide [K08039]
* THRB (125440884): thyroid hormone receptor beta [K08362]
* 125429615: G-protein coupled receptor 54-like isoform X1 [K08374]
* KISS1R (125432662): kiSS-1 receptor [K08374]
* NPFFR2 (125425185): neuropeptide FF receptor 2 [K08375]
* NPSR1 (125440596): neuropeptide S receptor [K08376]
* NPBWR2 (125433483): neuropeptides B/W receptor type 2 [K08377]
* QRFPR (125439716): pyroglutamylated RF-amide peptide receptor [K08378]
* 125441954: pyroglutamylated RF-amide peptide receptor-like [K08378]
* 125430489: P2Y purinoceptor 8-like [K08386]
* 125431725: P2Y purinoceptor 8-like [K08386]
* P2RY11 (125428285): P2Y purinoceptor 11 [K08387]
* P2RY13 (125438630): P2Y purinoceptor 13 isoform X1 [K08388]
* RXFP3 (125436034): relaxin-3 receptor 1 [K08397]
* RXFP4 (125437019): relaxin-3 receptor 2 [K08398]
* 125444898: lutropin subunit beta [K08521]
* CGA (125431784): glycoprotein hormones alpha chain [K08522]
* AGT (125427244): angiotensinogen [K09821]
* CALCB (125425696): calcitonin gene-related peptide 2 isoform X1 [K12332]
* ADM (125425792): pro-adrenomedullin [K12333]
* PDYN (125432385): proenkephalin-B [K15840]
* EDN1 (125439130): endothelin-1 [K16366]
* EDN2 (125435163): endothelin-2 [K16367]
* PGRMC2 (125440196): membrane-associated progesterone receptor component [K17278]
* PGRMC1 (125442823): membrane-associated progesterone receptor component [K17278]
* PENK (125439369): proenkephalin-A [K18832]
* RLN3 (125429733): relaxin 3 [K22000]
* 125436878: relaxin 3 [K22000]
* KISS1 (125432914): metastasis-suppressor KiSS-1 [K23140]
* UCN (125425588): urocortin [K23142]
* APELA (125439583): apelin receptor early endogenous ligand [K25355]
* LYPD6 (125426868): Ly-6/uPAR domain-containing protein 6 [K25367]
* LYPD6B (125427547): Ly-6/uPAR domain-containing protein 6B [K25368]
* GPHA2 (125442658): glycoprotein hormone alpha-2 [K25483]
* NMS (125430998): neuromedin S [K25690]
* NPS (125438177): neuropeptide S [K25691]
* NPVF (125441105): pro-FMRFamide-related neuropeptide VF [K25692]
* SPX (125434329): spexin [K25694]
* PAQR9 (125437615): membrane progestin receptor epsilon [K26170]
* 125444441: membrane progestin receptor epsilon [K26170]
* OGFRL1 (125432544): opioid growth factor receptor [K27951]
* OGFR (125433907): opioid growth factor receptor [K27951]
